# Glycine, serine and threonine metabolism - Plasmodium adleri
KEGG pathway plag00260
Organism: Plasmodium adleri (Eukaryotes > Protists > Alveolates > Apicomplexans)
Projected from a reference pathway through KEGG orthologs, so not all of it need apply to this organism.
Class: Metabolism > Amino acid metabolism

## Glycine cleavage system (module M00621, partly present)
(1) Glycine + Lipoylprotein => [Protein]-S8-aminomethyldihydrolipoyllysine + CO2. Reaction R03425. No gene is listed for this step.
(2) [Protein]-S8-aminomethyldihydrolipoyllysine + Tetrahydrofolate <=> Dihydrolipoylprotein + 5,10-Methylenetetrahydrofolate + Ammonia (R04125, EC 2.1.2.10). Catalysed by glycine cleavage system T protein (aminomethyltransferase): PADL01_1364400 (39743891).
(3) Dihydrolipoylprotein => Lipoylprotein. Dihydrolipoylprotein + NAD+ <=> Lipoylprotein + NADH + H+ (R03815, EC 1.8.1.4). Catalysed by dihydrolipoyl dehydrogenase: PADL01_0815100 (39741372), PADL01_1232900 (39743037).
(4) From the substrate of step 2: Glycine + Tetrahydrofolate => Ammonia + 5,10-Methylenetetrahydrofolate. Glycine + Tetrahydrofolate + NAD+ <=> 5,10-Methylenetetrahydrofolate + Ammonia + CO2 + NADH + H+ (R01221, EC 1.4.1.27). Catalysed by dihydrolipoyl dehydrogenase: PADL01_0815100, PADL01_1232900; glycine cleavage system T protein (aminomethyltransferase): PADL01_1364400; glycine cleavage system H protein: PADL01_1131200 (39742557).

## Further reactions
  Glycine <=> L-Serine. 5,10-Methylenetetrahydrofolate + Glycine + H2O <=> Tetrahydrofolate + L-Serine (R00945, EC 2.1.2.1). Catalysed by glycine hydroxymethyltransferase: PADL01_1236200 (39743070).
  Glycine => 5-Aminolevulinate. Succinyl-CoA + Glycine <=> 5-Aminolevulinate + CoA + CO2 (R00830, EC 2.3.1.37). Catalysed by 5-aminolevulinate synthase: PADL01_1246300 (39743172).
  2-Phospho-D-glycerate <=> 3-Phospho-D-glycerate (R01518, EC 5.4.2.11). Catalysed by 2,3-bisphosphoglycerate-dependent phosphoglycerate mutase: PADL01_1118200 (39742428).
